Protein glycosylation in Haloarcula marismortui ATCC 43049

Class: Protein modification. Proteins placed by automatic annotation (unreviewed entries).

Other members. Genes: rrnAC3030 (Q5UY99), tot (rrnAC0431, Q5V4T7)
